A KEGG organism pathway
Organism: Rickettsia parkeri (Prokaryotes > Bacteria > Alphaproteobacteria > Rickettsia)
The steps and any description are KEGG's general ones. This genome's genes are matched to them by orthology.

## Reactions
- L-Valine <=> 3-Methyl-2-oxobutanoic acid. L-Valine + 2-Oxoglutarate <=> 3-Methyl-2-oxobutanoic acid + L-Glutamate (R01214, EC 2.6.1.42). Catalysed by branched-chain amino acid aminotransferase: MC1_03355.
- Dephospho-CoA => CoA. ATP + Dephospho-CoA <=> ADP + CoA (R00130, EC 2.7.1.24). Catalysed by dephospho-CoA kinase: coaE (MC1_06205).
- CoA + Apo-[acyl-carrier protein] => Acyl-carrier protein + Adenosine 3',5'-bisphosphate. CoA + Apo-[acyl-carrier protein] <=> Adenosine 3',5'-bisphosphate + Acyl-carrier protein (R01625, EC 2.7.8.7). Catalysed by holo-[acyl-carrier protein] synthase: acpS (MC1_04950).

Name of this pathway: Pantothenate and CoA biosynthesis - Rickettsia parkeri
KEGG pathway rpp00770
Class: Metabolism > Metabolism of cofactors and vitamins
